MapMan bin: RNA biosynthesis > RNA polymerase II-dependent transcription > transcription termination
Species: Triticum turgidum
Database: MapMan bin assignment (PLAZA 5.0)
Identifier: 15.3.6
Parent bin: RNA biosynthesis > RNA polymerase II-dependent transcription
Child terms with annotated genes: RNA biosynthesis > RNA polymerase II-dependent transcription > transcription termination > helicase (SEN1) (2); RNA biosynthesis > RNA polymerase II-dependent transcription > transcription termination > R-loop removal (19)

RNA biosynthesis > RNA polymerase II-dependent transcription > transcription termination > helicase (SEN1) (2):
TRITD5Av1G162530, TRITD5Bv1G154520

RNA biosynthesis > RNA polymerase II-dependent transcription > transcription termination > R-loop removal (19):
TRITD1Av1G050900, TRITD1Av1G088870, TRITD1Bv1G059660, TRITD1Bv1G090920, TRITD3Av1G045810, TRITD3Av1G249290, TRITD3Bv1G053870, TRITD3Bv1G240950, TRITD4Av1G257270, TRITD5Av1G164660, TRITD5Av1G193010, TRITD5Bv1G155530, TRITD6Av1G076460, TRITD6Av1G216240, TRITD6Bv1G086020, TRITD6Bv1G214460, TRITD7Av1G005280, TRITD7Av1G201910, TRITD7Bv1G143380
